Organism: Actinomadura litoris. Proteins placed by automatic annotation (unreviewed entries).

Sub-pathway: 4-amino-2-methyl-5-diphosphomethylpyrimidine from 5-amino-1-(5-phospho-D-ribosyl)imidazole
Step 2 of 3: hydroxymethylpyrimidine kinase (EC 2.7.1.49); phosphooxymethylpyrimidine kinase (EC 2.7.4.7). Genes: thiD (GNZ18_36220, A0A7K1LCT0)
  4-amino-5-hydroxymethyl-2-methylpyrimidine + ATP = 4-amino-2-methyl-5-(phosphooxymethyl)pyrimidine + ADP + H(+) [RHEA:23096]
  4-amino-2-methyl-5-(phosphooxymethyl)pyrimidine + ATP = 4-amino-2-methyl-5-(diphosphooxymethyl)pyrimidine + ADP [RHEA:19893]

Sub-pathway: thiamine phosphate from 4-amino-2-methyl-5-diphosphomethylpyrimidine and 4-methyl-5-(2-phosphoethyl)-thiazole
Step 1 of 1: thiamine phosphate synthase (EC 2.5.1.3). Genes: thiE (GNZ18_35405, A0A7K1LC51)
  2-(2-carboxy-4-methylthiazol-5-yl)ethyl phosphate + 4-amino-2-methyl-5-(diphosphooxymethyl)pyrimidine + 2 H(+) = thiamine phosphate + CO2 + diphosphate [RHEA:47848]
  2-[(2R,5Z)-2-carboxy-4-methylthiazol-5(2H)-ylidene]ethyl phosphate + 4-amino-2-methyl-5-(diphosphooxymethyl)pyrimidine + 2 H(+) = thiamine phosphate + CO2 + diphosphate [RHEA:47844]
  4-methyl-5-(2-phosphooxyethyl)-thiazole + 4-amino-2-methyl-5-(diphosphooxymethyl)pyrimidine + H(+) = thiamine phosphate + diphosphate [RHEA:22328]

Sub-pathway: thiamine diphosphate from thiamine phosphate
Step 1 of 1: thiamine-phosphate kinase (EC 2.7.4.16). Genes: thiL (GNZ18_36230, A0A7K1LC45)
  thiamine phosphate + ATP = thiamine diphosphate + ADP [RHEA:15913]

Not placed at a step:
Member: glycine oxidase (EC 1.4.3.19). Genes: thiO (GNZ18_35420, A0A7K1LBN5)
  glycine + O2 + H2O = glyoxylate + H2O2 + NH4(+) [RHEA:11532]
Member: tRNA uracil 4-sulfurtransferase (EC 2.8.1.4). Genes: thiI (GNZ18_35490, A0A7K1LBR1)
  [ThiI sulfur-carrier protein]-S-sulfanyl-L-cysteine + a uridine in tRNA + 2 reduced [2Fe-2S]-[ferredoxin] + ATP + H(+) = [ThiI sulfur-carrier protein]-L-cysteine + a 4-thiouridine in tRNA + 2 oxidized [2Fe-2S]-[ferredoxin] + AMP + diphosphate [RHEA:24176]
  [ThiS sulfur-carrier protein]-C-terminal Gly-Gly-AMP + S-sulfanyl-L-cysteinyl-[cysteine desulfurase] + AH2 = [ThiS sulfur-carrier protein]-C-terminal-Gly-aminoethanethioate + L-cysteinyl-[cysteine desulfurase] + A + AMP + 2 H(+) [RHEA:43340]
Member: phosphomethylpyrimidine synthase (EC 4.1.99.17). Genes: thiC (GNZ18_11650, A0A7K1KYY3)
  5-amino-1-(5-phospho-beta-D-ribosyl)imidazole + S-adenosyl-L-methionine = 4-amino-2-methyl-5-(phosphooxymethyl)pyrimidine + CO + 5'-deoxyadenosine + formate + L-methionine + 3 H(+) [RHEA:24840]
Member: thiazole synthase (EC 2.8.1.10). Genes: thiG (GNZ18_35430, A0A7K1LBP5)
  [ThiS sulfur-carrier protein]-C-terminal-Gly-aminoethanethioate + 2-iminoacetate + 1-deoxy-D-xylulose 5-phosphate = [ThiS sulfur-carrier protein]-C-terminal Gly-Gly + 2-[(2R,5Z)-2-carboxy-4-methylthiazol-5(2H)-ylidene]ethyl phosphate + 2 H2O + H(+) [RHEA:26297]

Pathway: thiamine diphosphate biosynthesis (cofactor biosynthesis) in Actinomadura litoris.
